Phenylalanine, tyrosine and tryptophan biosynthesis - Rhizobium laguerreae
KEGG pathway rlw00400
Organism: Rhizobium laguerreae (Prokaryotes > Bacteria > Alphaproteobacteria > Rhizobium)
The steps and any description are KEGG's general ones. This genome's genes are matched to them by orthology.
Class: Metabolism > Amino acid metabolism

Shikimate pathway, phosphoenolpyruvate + erythrose-4P => chorismate (module M00022, complete in this genome)
(1) Phosphoenolpyruvate + D-Erythrose 4-phosphate => 2-Dehydro-3-deoxy-D-arabino-heptonate 7-phosphate. Phosphoenolpyruvate + D-Erythrose 4-phosphate + H2O <=> 2-Dehydro-3-deoxy-D-arabino-heptonate 7-phosphate + Orthophosphate (R01826, EC 2.5.1.54). Catalysed by 3-deoxy-7-phosphoheptulonate synthase: RlegWSM1455_11160, RlegWSM1455_11195.
(2) 2-Dehydro-3-deoxy-D-arabino-heptonate 7-phosphate => 3-Dehydroquinate. 2-Dehydro-3-deoxy-D-arabino-heptonate 7-phosphate <=> 3-Dehydroquinate + Orthophosphate (R03083, EC 4.2.3.4). Catalysed by 3-dehydroquinate synthase: aroB (RlegWSM1455_19630).
(3) 3-Dehydroquinate <=> 3-Dehydroshikimate. 3-Dehydroquinate <=> 3-Dehydroshikimate + H2O (R03084, EC 4.2.1.10). Catalysed by 3-dehydroquinate dehydratase II: RlegWSM1455_29505, aroQ (RlegWSM1455_08620).
(4) 3-Dehydroshikimate <=> Shikimate. Shikimate + NADP+ <=> 3-Dehydroshikimate + NADPH + H+ (R02413, EC 1.1.1.25). Catalysed by shikimate dehydrogenase: RlegWSM1455_21380.
(5) Shikimate => Shikimate 3-phosphate. ATP + Shikimate <=> ADP + Shikimate 3-phosphate (R02412, EC 2.7.1.71). Catalysed by shikimate kinase: RlegWSM1455_19635.
(6) Shikimate 3-phosphate <=> 5-O-(1-Carboxyvinyl)-3-phosphoshikimate. Phosphoenolpyruvate + Shikimate 3-phosphate <=> Orthophosphate + 5-O-(1-Carboxyvinyl)-3-phosphoshikimate (R03460, EC 2.5.1.19). Catalysed by 3-phosphoshikimate 1-carboxyvinyltransferase: aroA (RlegWSM1455_21985), aroA (RlegWSM1455_02740).
(7) 5-O-(1-Carboxyvinyl)-3-phosphoshikimate => Chorismate. 5-O-(1-Carboxyvinyl)-3-phosphoshikimate <=> Chorismate + Orthophosphate (R01714, EC 4.2.3.5). Catalysed by chorismate synthase: aroC (RlegWSM1455_03030).

Tryptophan biosynthesis, chorismate => tryptophan (module M00023, complete in this genome)
(1) Chorismate => Anthranilate. Chorismate + Ammonia <=> Anthranilate + Pyruvate + H2O (R00985, EC 4.1.3.27). Catalysed by anthranilate synthase: RlegWSM1455_15455. Alternatively: Chorismate + L-Glutamine <=> Anthranilate + Pyruvate + L-Glutamate (R00986, EC 4.1.3.27). Catalysed by anthranilate synthase: RlegWSM1455_15455.
(2) Anthranilate <=> N-(5-Phospho-D-ribosyl)anthranilate. N-(5-Phospho-D-ribosyl)anthranilate + Diphosphate <=> Anthranilate + 5-Phospho-alpha-D-ribose 1-diphosphate (R01073, EC 2.4.2.18). Catalysed by anthranilate phosphoribosyltransferase: trpD (RlegWSM1455_10200).
(3) N-(5-Phospho-D-ribosyl)anthranilate <=> 1-(2-Carboxyphenylamino)-1-deoxy-D-ribulose 5-phosphate (R03509, EC 5.3.1.24). Catalysed by phosphoribosylanthranilate isomerase: RlegWSM1455_21465.
(4) 1-(2-Carboxyphenylamino)-1-deoxy-D-ribulose 5-phosphate <=> Indoleglycerol phosphate. 1-(2-Carboxyphenylamino)-1-deoxy-D-ribulose 5-phosphate <=> Indoleglycerol phosphate + CO2 + H2O (R03508, EC 4.1.1.48). Catalysed by indole-3-glycerol phosphate synthase: trpC (RlegWSM1455_10205).
(5) Indoleglycerol phosphate <=> L-Tryptophan. L-Serine + Indoleglycerol phosphate <=> L-Tryptophan + D-Glyceraldehyde 3-phosphate + H2O (R02722, EC 4.2.1.20). Catalysed by tryptophan synthase alpha chain: trpA (RlegWSM1455_21475); tryptophan synthase beta chain: trpB (RlegWSM1455_21470).

Phenylalanine biosynthesis, chorismate => phenylpyruvate => phenylalanine (module M00024, complete in this genome)
(1) Chorismate <=> Prephenate (R01715, EC 5.4.99.5). Catalysed by chorismate mutase: RlegWSM1455_20430, RlegWSM1455_26220.
(2) Prephenate => Phenylpyruvate. Prephenate <=> Phenylpyruvate + H2O + CO2 (R01373, EC 4.2.1.51). Catalysed by prephenate dehydratase: RlegWSM1455_22355.
(3) Phenylpyruvate <=> L-Phenylalanine. L-Phenylalanine + 2-Oxoglutarate <=> Phenylpyruvate + L-Glutamate (R00694, EC 2.6.1.1, 2.6.1.57, 2.6.1.9). Catalysed by aspartate aminotransferase: RlegWSM1455_15070, RlegWSM1455_34055; histidinol-phosphate aminotransferase: hisC (RlegWSM1455_19555), hisC (RlegWSM1455_20870), RlegWSM1455_05645; aromatic-amino-acid transaminase: RlegWSM1455_28750.

Tyrosine biosynthesis, chorismate => arogenate => tyrosine (module M00040, complete in this genome)
(1) Chorismate <=> Prephenate. Reaction R01715 (RlegWSM1455_20430, RlegWSM1455_26220), as in step 1 of module M00024.
(2) Prephenate => L-Arogenate. Oxaloacetate + L-Arogenate <=> L-Aspartate + Prephenate (R01731, EC 2.6.1.57). Catalysed by aromatic-amino-acid transaminase: RlegWSM1455_28750.
(3) L-Arogenate => L-Tyrosine. L-Arogenate + NAD+ <=> L-Tyrosine + CO2 + NADH + H+ (R00732, EC 1.3.1.43). Catalysed by cyclohexadieny/prephenate dehydrogenase: RlegWSM1455_19550.

Tyrosine biosynthesis, chorismate => HPP => tyrosine (module M00025, partly present)
(1) Chorismate <=> Prephenate. Reaction R01715 (RlegWSM1455_20430, RlegWSM1455_26220), as in step 1 of module M00024.
(2) Prephenate <=> 3-(4-Hydroxyphenyl)pyruvate. Prephenate + NAD+ <=> 3-(4-Hydroxyphenyl)pyruvate + CO2 + NADH + H+ (R01728, EC 1.3.1.12). Catalysed by cyclohexadieny/prephenate dehydrogenase: RlegWSM1455_19550.
(3) 3-(4-Hydroxyphenyl)pyruvate <=> L-Tyrosine. L-Tyrosine + 2-Oxoglutarate <=> 3-(4-Hydroxyphenyl)pyruvate + L-Glutamate (R00734, EC 2.6.1.1, 2.6.1.57, 2.6.1.9). Catalysed by aspartate aminotransferase: RlegWSM1455_15070, RlegWSM1455_34055; histidinol-phosphate aminotransferase: hisC, RlegWSM1455_05645; aromatic-amino-acid transaminase: RlegWSM1455_28750.

Further reactions
- L-Arogenate => L-Phenylalanine. L-Arogenate <=> L-Phenylalanine + H2O + CO2 (R00691, EC 4.2.1.51). Catalysed by prephenate dehydratase: RlegWSM1455_22355.
- 3-Dehydroshikimate => 3,4-Dihydroxybenzoate. 3-Dehydroshikimate <=> 3,4-Dihydroxybenzoate + H2O (R01627, EC 4.2.1.118). Catalysed by 3-dehydroshikimate dehydratase: RlegWSM1455_29495.
- Shikimate <=> 3-Dehydroshikimate. Shikimate + PQQ <=> 3-Dehydroshikimate + PQQH2 (R02415, EC 1.1.5.8). Catalysed by quinate dehydrogenase (quinone): RlegWSM1455_17170.
- Indoleglycerol phosphate <=> Indole. Indoleglycerol phosphate <=> Indole + D-Glyceraldehyde 3-phosphate (R02340, EC 4.2.1.20). Catalysed by tryptophan synthase alpha chain: trpA; tryptophan synthase beta chain: trpB.
- Indole => L-Tryptophan. L-Serine + Indole <=> L-Tryptophan + H2O (R00674, EC 4.2.1.20). Catalysed by tryptophan synthase alpha chain: trpA; tryptophan synthase beta chain: trpB.
- L-Phenylalanine => L-Tyrosine. Tetrahydrobiopterin + L-Phenylalanine + Oxygen <=> Dihydrobiopterin + L-Tyrosine + H2O (R01795, EC 1.14.16.1). Catalysed by phenylalanine-4-hydroxylase: RlegWSM1455_07850.
- Quinate <=> 3-Dehydroquinate. Quinate + PQQ <=> PQQH2 + 3-Dehydroquinate (R01873, EC 1.1.5.8). Catalysed by quinate dehydrogenase (quinone): RlegWSM1455_17170.

Compounds on the reference map, across all species
Phosphoenolpyruvate; L-Tryptophan; L-Phenylalanine; L-Tyrosine; Anthranilate; 5-Phospho-alpha-D-ribose 1-diphosphate; Phenylpyruvate; 3,4-Dihydroxybenzoate; Chorismate; Prephenate; D-Erythrose 4-phosphate; Quinate; D-Fructose 1,6-bisphosphate; L-Aspartate 4-semialdehyde; Indole; Shikimate; 3-Hydroxybenzoate; L-Arogenate; 3-Dehydroquinate; D-Fructose 1-phosphate; 3-(4-Hydroxyphenyl)pyruvate; 5-O-(1-Carboxyvinyl)-3-phosphoshikimate; 1-(2-Carboxyphenylamino)-1-deoxy-D-ribulose 5-phosphate; 3-Dehydroshikimate; Shikimate 3-phosphate; Indoleglycerol phosphate; N-(5-Phospho-D-ribosyl)anthranilate; 2-Dehydro-3-deoxy-D-arabino-heptonate 7-phosphate; 6-Deoxy-5-ketofructose 1-phosphate; 2-Amino-3,7-dideoxy-D-threo-hept-6-ulosonic acid; L-Homophenylalanine; 2-Oxo-4-phenylbutyric acid; 2-Benzylmalic acid; 3-Benzylmalic acid; (4R,5R)-4,5-Dihydroxycyclohexa-1(6),2-diene-1-carboxylate

Modules complete in this genome
- Shikimate pathway, phosphoenolpyruvate + erythrose-4P => chorismate (M00022)
- Tryptophan biosynthesis, chorismate => tryptophan (M00023)
- Phenylalanine biosynthesis, chorismate => phenylpyruvate => phenylalanine (M00024)
- Tyrosine biosynthesis, chorismate => arogenate => tyrosine (M00040)

Related pathways
- Glycolysis / Gluconeogenesis; Pentose phosphate pathway; Ubiquinone and other terpenoid-quinone biosynthesis; Tyrosine metabolism; Phenylalanine metabolism; Benzoate degradation; Tryptophan metabolism; Carbon fixation by Calvin cycle; Folate biosynthesis
